Cell wall organisation > pectin > rhamnogalacturonan II > biosynthesis > 1,3-alpha-D-xylosyltransferase
Aquilegia oxysepala, MapMan bin assignment (PLAZA 5.0)

Identifier: 21.3.3.1.1
Parent bin: Cell wall organisation > pectin > rhamnogalacturonan II > biosynthesis

Genes assigned to this bin (1):
- Aqoxy3G00722
